# Coprinopsis cinerea AmutBmut pab1-1 (Copci_AmutBmut1)

Carbohydrate-active enzymes of this genome, by CAZy family (JGI protein ids).
Taxonomy ID: 1132390
Lineage: cellular organisms; Eukaryota; Opisthokonta; Fungi; Dikarya; Basidiomycota; Agaricomycotina; Agaricomycetes; Agaricomycetidae; Agaricales; Agaricineae; Psathyrellaceae; Coprinopsis; Coprinopsis cinerea
PMID: 26510163
Glycoside Hydrolases (GH) in 200 proteins; GlycosylTransferases (GT) in 71 proteins; Polysaccharide Lyases (PL) in 19 proteins; Carbohydrate Esterases (CE) in 46 proteins; Auxiliary Activitys (AA) in 121 proteins; Carbohydrate-Binding Modules (CBM) in 85 proteins

GH1 (2): 441139; 542232
GH2 (2): 143353; 493095
GH3 (7): 373418; 376687; 541431; 444212; 405828; 369876; 425614
GH5 (24): 544459; 377156; 442792; 359841; 493319; 470128; 546300; 500464; 451158; 373700; 504019; 484892; 492628; 503401; 505989; 375095; 492524; 414471; 378114; 445701; 496411; 430560; 430083; 481308
GH6 (5): 503020; 546855; 437020; 491915; 371412
GH7 (5): 384328; 485187; 462750; 320481; 462752
GH9 (1): 526754
GH10 (4): 371486; 451800; 468708; 525904
GH11 (6): 490988; 446891; 429661; 491702; 446893; 546727
GH12 (1): 361787
GH13 (5): 495249; 436724; 197209; 375373; 437221
GH13+GH133 (1): 405214
GH13+GT5 (1): 436813
GH15 (2): 374013; 374002
GH15+CBM20 (3): 94288; 441344; 473268
GH16 (28): 425605; 439325; 91997; 524741; 133073; 373684; 463313; 459642; 502321; 541880; 396822; 381870; 540056; 449999; 376074; 498562; 496928; 357539; 539152; 439150; 169822; 250720; 517646; 388652; 411452; 422937; 447635; 517049
GH17 (4): 476698; 389921; 494130; 497633
GH18 (7): 90984; 520359; 91051; 358869; 470416; 488885; 543586
GH18+CBM5 (1): 368217
GH18+CBM5+CBM5 (1): 354859
GH20 (2): 227722; 376354
GH23 (1): 446016
GH24 (6): 377200; 377192; 112978; 482075; 442447; 432813
GH28 (3): 371647; 462625; 545273
GH30 (2): 372384; 381637
GH30+CBM1 (1): 371957
GH31 (3): 462495; 359282; 499280
GH37 (2): 437212; 376383
GH38 (1): 369919
GH43 (2): 136330; 363057
GH43+CBM35 (1): 268213
GH43+CBMnc (1): 471199
GH44 (1): 416998
GH45 (1): 38547
GH47 (8): 466967; 252133; 367365; 474165; 447129; 443580; 466576; 380156
GH51 (1): 417392
GH53 (1): 125585
GH55 (2): 454337; 492834
GH62 (2): 462081; 498983
GH63 (1): 486333
GH71 (4): 22054; 464399; 492754; 466786
GH72+CBM43 (2): 450030; 543646
GH74 (1): 355819
GH79 (5): 126040; 430412; 502407; 198178; 470689
GH85 (2): 485043; 497514
GH88 (1): 384105
GH92 (3): 422492; 501856; 532280
GH115 (1): 372376
GH125 (1): 470305
GH128 (4): 463000; 413757; 498799; 365456
GH131+CBM1 (1): 444028
GH152 (3): 500301; 496344; 394254
GH154 (1): 430938
GH195 (1): 440635
GHnc (7): 286180; 494484; 470417; 247679; 523584; 541855; 459478
GT1 (5): 357564; 448187; 439130; 445851; 464580
GT2 (12): 473500; 357091; 244667; 234699; 359180; 542039; 374670; 439486; 493091; 497826; 15443; 382141
GT3 (1): 457685
GT4 (4): 540817; 469208; 472903; 514244
GT8 (3): 372401; 439869; 461263
GT15 (6): 504495; 436904; 196949; 473654; 467674; 353965
GT20 (3): 503099; 478544; 473004
GT21 (1): 357276
GT22 (4): 201100; 357807; 360380; 381066
GT24 (1): 443934
GT31 (1): 472274
GT32 (1): 355220
GT33 (1): 472488
GT35 (1): 495987
GT39 (2): 518368; 489792
GT48 (2): 446030; 384955
GT49 (1): 355732
GT50 (1): 414940
GT57 (2): 367056; 355388
GT58 (1): 444108
GT59 (1): 464515
GT66 (1): 437319
GT69 (4): 107363; 373804; 469668; 418420
GT76 (1): 471304
GT90 (7): 529127; 495658; 373760; 503391; 371116; 441604; 125041
GTnc (3): 412828; 372414; 453097
PL1 (1): 459750
PL3 (2): 472158; 257118
PL4 (2): 360717; 356277
PL8 (1): 494762
PL14 (7): 77434; 450279; 375145; 464585; 469350; 468555; 375157
PL35 (3): 450091; 478162; 398875
PL38 (2): 543210; 370164
PL42 (1): 502774
CE1+CBM1 (1): 358887
CE3 (2): 435370; 516779
CE4 (16): 233249; 379321; 42776; 464952; 355445; 518489; 443589; 360173; 375733; 440521; 396895; 450380; 502602; 525788; 370862; 431537
CE5 (6): 369701; 382130; 376474; 363916; 464992; 502296
CE9 (1): 446427
CE12 (1): 357863
CE15 (4): 455875; 371176; 99947; 437399
CE15+CBM1 (1): 364348
CE15+CE15+CE15+CE15+CE15+CE15+CE15 (1): 337354
CE16 (2): 441540; 289976
CEnc (4): 369006; 516147; 2587; 502247
CEnc+CBM1 (1): 420416
AA1 (17): 408308; 502564; 208308; 368135; 449540; 378517; 440170; 501548; 266892; 443425; 409847; 89107; 545665; 449549; 545120; 488706; 467038
AA2 (2): 446928; 449778
AA3 (39): 470894; 449009; 381351; 451588; 435561; 447176; 488576; 459913; 354703; 504283; 499402; 362996; 372581; 381860; 369851; 382028; 446127; 425649; 497900; 437967; 380941; 378065; 377030; 366605; 377865; 479516; 369969; 514476; 382717; 492531; 542315; 499623; 522835; 382020; 488574; 473228; 544684; 372036; 450807
AA5 (6): 456054; 440836; 98315; 457039; 379370; 263775
AA6 (3): 430968; 440970; 377714
AA8 (1): 527786
AA8+AA12 (2): 498860; 372718
AA8+AA12+CBM1 (3): 293007; 293108; 400231
AA8+AA3 (1): 497939
AA9 (29): 380579; 468626; 444257; 501421; 134641; 503190; 356620; 370630; 179843; 279486; 495980; 479351; 445501; 443461; 437501; 170751; 489015; 382347; 419912; 446874; 439224; 362458; 495979; 408916; 320571; 455228; 379191; 374918; 440599
AA9+CBM1 (5): 455231; 363089; 466518; 473021; 145651
AA12 (2): 370677; 510090
AA14 (5): 362412; 500945; 373724; 387620; 507812
CBM1 (14): 381999; 403959; 435236; 399959; 430008; 478785; 494544; 500446; 544672; 462581; 70438; 546809; 499390; 461496
CBM1+CE1 (2): 381022; 380826
CBM1+CE15 (2): 371148; 371178
CBM1+CE3 (1): 456674
CBM1+CE4 (1): 95500
CBM1+GH10 (2): 368981; 368921
CBM1+GH11 (1): 502066
CBM1+GH5 (2): 359285; 61145
CBM1+GH62 (1): 400480
CBM12 (1): 413423
CBM13 (22): 369576; 467979; 439256; 353931; 490490; 442572; 445360; 499986; 376232; 441209; 116146; 495335; 441207; 328012; 128386; 513582; 468419; 542973; 485770; 437522; 361505; 468429
CBM13+CBM13 (2): 369594; 369589
CBM18+GH16 (1): 449960
CBM21 (3): 544130; 455149; 438934
CBM21+GH13 (2): 443937; 277380
CBM48+GH13 (1): 365699
CBM50 (2): 448942; 38913
CBM50+CBM50 (2): 437401; 422563
CBMnc (1): 370255